L-isoleucine biosynthesis in Metabacillus mangrovi

Class: Amino-acid biosynthesis. Proteins placed by automatic annotation (unreviewed entries).

Sub-pathway: 2-oxobutanoate from L-threonine
Step 1 of 1: threonine ammonia-lyase (EC 4.3.1.19). Genes: ilvA (GKZ89_01530, A0A7X2S1L9)
  L-threonine = 2-oxobutanoate + NH4(+) [RHEA:22108]

Sub-pathway: L-isoleucine from 2-oxobutanoate
Step 1 of 4: acetolactate synthase (EC 2.2.1.6). Genes: ilvN (GKZ89_05890, A0A7X2V416), ilvB (GKZ89_05885, A0A7X2V4B0)
  2 pyruvate + H(+) = (2S)-2-acetolactate + CO2 [RHEA:25249]
Step 2 of 4: ketol-acid reductoisomerase (NADP(+)) (EC 1.1.1.86); ketol-acid reductoisomerase [NAD(P)(+)] (EC 1.1.1.383). Genes: ilvC (GKZ89_05895, A0A7X2V4B3)
  (2R)-2,3-dihydroxy-3-methylbutanoate + NADP(+) = (2S)-2-acetolactate + NADPH + H(+) [RHEA:22068]
  (2R,3R)-2,3-dihydroxy-3-methylpentanoate + NADP(+) = (S)-2-ethyl-2-hydroxy-3-oxobutanoate + NADPH + H(+) [RHEA:13493]
Step 3 of 4: dihydroxy-acid dehydratase (EC 4.2.1.9). Genes: ilvD (GKZ89_01595, A0A7X2S1K1)
  (2R)-2,3-dihydroxy-3-methylbutanoate = 3-methyl-2-oxobutanoate + H2O [RHEA:24809]
  (2R,3R)-2,3-dihydroxy-3-methylpentanoate = (S)-3-methyl-2-oxopentanoate + H2O [RHEA:27694]
Step 4 of 4: branched-chain-amino-acid transaminase (EC 2.6.1.42). Genes: ilvE (GKZ89_05880, A0A7X2V4E1)
  L-valine + 2-oxoglutarate = 3-methyl-2-oxobutanoate + L-glutamate [RHEA:24813]
  L-isoleucine + 2-oxoglutarate = (S)-3-methyl-2-oxopentanoate + L-glutamate [RHEA:24801]
  L-leucine + 2-oxoglutarate = 4-methyl-2-oxopentanoate + L-glutamate [RHEA:18321]
